Organism: Pedococcus badiiscoriae. Proteins placed by automatic annotation (unreviewed entries).

Sub-pathway: sn-glycerol 3-phosphate from glycerol
Step 1 of 1: glycerol kinase (EC 2.7.1.30). Genes: glpK (BJ986_000697, A0A852WC10), glpK (BJ986_003134, A0A852WHG8)
  glycerol + ATP = sn-glycerol 3-phosphate + ADP + H(+) [RHEA:21644]

Pathway: glycerol degradation via glycerol kinase pathway (polyol metabolism) in Pedococcus badiiscoriae.
